L-methionine biosynthesis via de novo pathway in Haloplanus rubicundus

Class: Amino-acid biosynthesis. Proteins placed by automatic annotation (unreviewed entries).

Sub-pathway: L-homoserine from L-aspartate
Step 1 of 3: aspartate kinase (EC 2.7.2.4). Genes: DU500_03325 (A0A345E021)
  L-aspartate + ATP = 4-phospho-L-aspartate + ADP [RHEA:23776]

Sub-pathway: O-acetyl-L-homoserine from L-homoserine
Step 1 of 1: homoserine O-acetyltransferase (EC 2.3.1.31). Genes: metX (DU500_02930, A0A345E9F4)
  L-homoserine + acetyl-CoA = O-acetyl-L-homoserine + CoA [RHEA:13701]

Not placed at a step:
Other members. Genes: DU500_01180 (A0A345DYX5)
